# Peroxisome - Tomitella fengzijianii
KEGG pathway toy04146
Organism: Tomitella fengzijianii (Prokaryotes > Bacteria > Actinomycetota > Tomitella)
Projected from a reference pathway through KEGG orthologs, so not all of it need apply to this organism.
Class: Cellular Processes > Transport and catabolism

[Genes]
* FO059_03625: CoA transferase [K01796; EC 5.1.99.4]
* FO059_05890: CoA transferase [K01796; EC 5.1.99.4]
* FO059_03080: acyl-CoA oxidase [K00232; EC 1.3.3.6]
* FO059_07845: long-chain fatty acid--CoA ligase [K01897; EC 6.2.1.3]
* FO059_08415: long-chain fatty acid--CoA ligase [K01897; EC 6.2.1.3]
* FO059_11925: long-chain fatty acid--CoA ligase [K01897; EC 6.2.1.3]
* nudC (FO059_13680): NAD(+) diphosphatase [K03426; EC 3.6.1.22]
* FO059_04780: FAD-binding oxidoreductase [K00803; EC 2.5.1.26]
* FO059_14895: FAD-binding oxidoreductase [K00803; EC 2.5.1.26]
* FO059_04480: NADP-dependent isocitrate dehydrogenase [K00031; EC 1.1.1.42]
* FO059_15090: hydroxymethylglutaryl-CoA lyase [K01640; EC 4.1.3.4]
* FO059_00170: catalase [K03781; EC 1.11.1.6]
* FO059_02535: catalase [K03781; EC 1.11.1.6]
* FO059_01615: superoxide dismutase family protein [K04565; EC 1.15.1.1]
* FO059_01625: superoxide dismutase family protein [K04565; EC 1.15.1.1]
* FO059_14860: hypothetical protein [K04565; EC 1.15.1.1]
* FO059_01890: superoxide dismutase [K04564; EC 1.15.1.1]
